Valine, leucine and isoleucine degradation - Neomicrococcus aestuarii
KEGG pathway nae00280
Organism: Neomicrococcus aestuarii (Prokaryotes > Bacteria > Actinomycetota > Neomicrococcus)
Genes are placed on KEGG's reference pathway by orthology. The organism may not use every step.
Class: Metabolism > Amino acid metabolism

Leucine degradation, leucine => acetoacetate + acetyl-CoA (module M00036, partly present)
1. L-Leucine <=> 4-Methyl-2-oxopentanoate. L-Leucine + 2-Oxoglutarate <=> 4-Methyl-2-oxopentanoate + L-Glutamate (R01090, EC 2.6.1.42). Catalysed by branched-chain amino acid aminotransferase: BHE16_01470.
2. 4-Methyl-2-oxopentanoate + Enzyme N6-(lipoyl)lysine => [Dihydrolipoyllysine-residue (2-methylpropanoyl)transferase] S-(3-methylbutanoyl)dihydrolipoyllysine. 4-Methyl-2-oxopentanoate + Thiamin diphosphate <=> 3-Methyl-1-hydroxybutyl-ThPP + CO2 (R07601, EC 1.2.4.4). Catalysed by 2-oxoisovalerate dehydrogenase E1 component subunit alpha: BHE16_04280, BHE16_09025; 2-oxoisovalerate dehydrogenase E1 component subunit beta: BHE16_04275, BHE16_09030. Then: 3-Methyl-1-hydroxybutyl-ThPP + Enzyme N6-(lipoyl)lysine <=> [Dihydrolipoyllysine-residue (2-methylpropanoyl)transferase] S-(3-methylbutanoyl)dihydrolipoyllysine + Thiamin diphosphate (R07602, EC 1.2.4.4). Catalysed by 2-oxoisovalerate dehydrogenase E1 component subunit alpha: BHE16_04280, BHE16_09025; 2-oxoisovalerate dehydrogenase E1 component subunit beta: BHE16_04275, BHE16_09030.
3. [Dihydrolipoyllysine-residue (2-methylpropanoyl)transferase] S-(3-methylbutanoyl)dihydrolipoyllysine => 3-Methylbutanoyl-CoA + Enzyme N6-(dihydrolipoyl)lysine. 3-Methylbutanoyl-CoA + Enzyme N6-(dihydrolipoyl)lysine <=> CoA + [Dihydrolipoyllysine-residue (2-methylpropanoyl)transferase] S-(3-methylbutanoyl)dihydrolipoyllysine (R04097, EC 2.3.1.168). Catalysed by 2-oxoisovalerate dehydrogenase E2 component (dihydrolipoyl transacylase): BHE16_04270, BHE16_09035.
4. Enzyme N6-(dihydrolipoyl)lysine => Enzyme N6-(lipoyl)lysine. Enzyme N6-(dihydrolipoyl)lysine + NAD+ <=> Enzyme N6-(lipoyl)lysine + NADH + H+ (R07618, EC 1.8.1.4). Catalysed by dihydrolipoyl dehydrogenase: BHE16_00555.
5. From the product of step 3: 3-Methylbutanoyl-CoA => 3-Methylcrotonyl-CoA. Reaction R04095. No gene is listed for this step.
6. 3-Methylcrotonyl-CoA => 3-Methylglutaconyl-CoA. ATP + 3-Methylcrotonyl-CoA + HCO3- <=> ADP + Orthophosphate + 3-Methylglutaconyl-CoA (R04138, EC 6.4.1.4). Catalysed by 3-methylcrotonyl-CoA carboxylase alpha subunit: BHE16_04250; 3-methylcrotonyl-CoA carboxylase beta subunit: BHE16_04255.
7. 3-Methylglutaconyl-CoA <=> (S)-3-Hydroxy-3-methylglutaryl-CoA. Reaction R02085. No gene is listed for this step.
8. (S)-3-Hydroxy-3-methylglutaryl-CoA => Acetoacetate. Reaction R01360. No gene is listed for this step.

Further reactions
* Propanoyl-CoA => (S)-Methylmalonyl-CoA. ATP + Propanoyl-CoA + HCO3- <=> ADP + Orthophosphate + (S)-Methylmalonyl-CoA (R01859, EC 6.4.1.3). Catalysed by acetyl-CoA/propionyl-CoA/long-chain acyl-CoA carboxylase, biotin carboxylase, biotin carboxyl carrier protein: BHE16_04775, BHE16_08630; propionyl-CoA/long-chain acyl-CoA carboxylase carboxyl transferase subunit: BHE16_04735.
* 3-Methyl-2-oxobutanoic acid + Thiamin diphosphate => 2-Methyl-1-hydroxypropyl-ThPP. 3-Methyl-2-oxobutanoic acid + Thiamin diphosphate <=> 2-Methyl-1-hydroxypropyl-ThPP + CO2 (R07599, EC 1.2.4.4). Catalysed by 2-oxoisovalerate dehydrogenase E1 component subunit alpha: BHE16_04280, BHE16_09025; 2-oxoisovalerate dehydrogenase E1 component subunit beta: BHE16_04275, BHE16_09030.
* 2-Methyl-1-hydroxypropyl-ThPP + Enzyme N6-(lipoyl)lysine <=> [Dihydrolipoyllysine-residue (2-methylpropanoyl)transferase] S-(2-methylpropanoyl)dihydrolipoyllysine + Thiamin diphosphate (R07600, EC 1.2.4.4). Catalysed by 2-oxoisovalerate dehydrogenase E1 component subunit alpha: BHE16_04280, BHE16_09025; 2-oxoisovalerate dehydrogenase E1 component subunit beta: BHE16_04275, BHE16_09030.
* (S)-3-Methyl-2-oxopentanoic acid + Thiamin diphosphate => 2-Methyl-1-hydroxybutyl-ThPP. (S)-3-Methyl-2-oxopentanoic acid + Thiamin diphosphate <=> 2-Methyl-1-hydroxybutyl-ThPP + CO2 (R07603, EC 1.2.4.4). Catalysed by 2-oxoisovalerate dehydrogenase E1 component subunit alpha: BHE16_04280, BHE16_09025; 2-oxoisovalerate dehydrogenase E1 component subunit beta: BHE16_04275, BHE16_09030.
* Enzyme N6-(lipoyl)lysine + 2-Methyl-1-hydroxybutyl-ThPP => [Dihydrolipoyllysine-residue (2-methylpropanoyl)transferase] S-(2-methylbutanoyl)dihydrolipoyllysine + Thiamin diphosphate. 2-Methyl-1-hydroxybutyl-ThPP + Enzyme N6-(lipoyl)lysine <=> [Dihydrolipoyllysine-residue (2-methylpropanoyl)transferase] S-(2-methylbutanoyl)dihydrolipoyllysine + Thiamin diphosphate (R07604, EC 1.2.4.4). Catalysed by 2-oxoisovalerate dehydrogenase E1 component subunit alpha: BHE16_04280, BHE16_09025; 2-oxoisovalerate dehydrogenase E1 component subunit beta: BHE16_04275, BHE16_09030.
* [Dihydrolipoyllysine-residue (2-methylpropanoyl)transferase] S-(2-methylbutanoyl)dihydrolipoyllysine => (S)-2-Methylbutanoyl-CoA + Enzyme N6-(dihydrolipoyl)lysine. (S)-2-Methylbutanoyl-CoA + Enzyme N6-(dihydrolipoyl)lysine <=> CoA + [Dihydrolipoyllysine-residue (2-methylpropanoyl)transferase] S-(2-methylbutanoyl)dihydrolipoyllysine (R03174, EC 2.3.1.168). Catalysed by 2-oxoisovalerate dehydrogenase E2 component (dihydrolipoyl transacylase): BHE16_04270, BHE16_09035.
* (S)-2-Methylbutanoyl-CoA => 2-Methylbut-2-enoyl-CoA. (S)-2-Methylbutanoyl-CoA + Acceptor <=> 2-Methylbut-2-enoyl-CoA + Reduced acceptor (R03172, EC 1.3.8.5). Catalysed by short-chain 2-methylacyl-CoA dehydrogenase: BHE16_04245.
* Acetyl-CoA <=> Acetoacetyl-CoA. 2 Acetyl-CoA <=> CoA + Acetoacetyl-CoA (R00238, EC 2.3.1.9). Catalysed by acetyl-CoA C-acetyltransferase: BHE16_02940, BHE16_09785, BHE16_11400.
* [Dihydrolipoyllysine-residue (2-methylpropanoyl)transferase] S-(2-methylpropanoyl)dihydrolipoyllysine => 2-Methylpropanoyl-CoA + Enzyme N6-(dihydrolipoyl)lysine. 2-Methylpropanoyl-CoA + Enzyme N6-(dihydrolipoyl)lysine <=> CoA + [Dihydrolipoyllysine-residue (2-methylpropanoyl)transferase] S-(2-methylpropanoyl)dihydrolipoyllysine (R02662, EC 2.3.1.168). Catalysed by 2-oxoisovalerate dehydrogenase E2 component (dihydrolipoyl transacylase): BHE16_04270, BHE16_09035.
* 2-Methylpropanoyl-CoA => 2-Methylprop-2-enoyl-CoA. 2-Methylpropanoyl-CoA + Acceptor <=> 2-Methylprop-2-enoyl-CoA + Reduced acceptor (R02661, EC 1.3.8.5). Catalysed by short-chain 2-methylacyl-CoA dehydrogenase: BHE16_04245.
* (S)-3-Hydroxyisobutyrate <=> (S)-Methylmalonate semialdehyde. (S)-3-Hydroxyisobutyrate + NAD+ <=> (S)-Methylmalonate semialdehyde + NADH + H+ (R05066, EC 1.1.1.31). Catalysed by 3-hydroxyisobutyrate dehydrogenase: BHE16_06615.
* (S)-Methylmalonate semialdehyde => Methylmalonate. (S)-Methylmalonate semialdehyde + NAD+ + H2O <=> Methylmalonate + NADH + H+ (R03869, EC 1.2.1.3). Catalysed by aldehyde dehydrogenase (NAD+): BHE16_07920.
* Acetoacetate <=> Acetoacetyl-CoA. Succinyl-CoA + Acetoacetate <=> Succinate + Acetoacetyl-CoA (R00410, EC 2.8.3.5). Catalysed by 3-oxoacid CoA-transferase subunit A: BHE16_00960; 3-oxoacid CoA-transferase subunit B: BHE16_00965.
* Acetoacetate => Acetoacetyl-CoA. ATP + Acetoacetate + CoA <=> AMP + Diphosphate + Acetoacetyl-CoA (R01357, EC 6.2.1.16). Catalysed by acetoacetyl-CoA synthetase: BHE16_09125.
* L-Valine <=> 3-Methyl-2-oxobutanoic acid. L-Valine + 2-Oxoglutarate <=> 3-Methyl-2-oxobutanoic acid + L-Glutamate (R01214, EC 2.6.1.42). Catalysed by branched-chain amino acid aminotransferase: BHE16_01470.
* 2-Methyl-3-oxopropanoate => Propanoyl-CoA. 2-Methyl-3-oxopropanoate + CoA + NAD+ <=> Propanoyl-CoA + CO2 + NADH + H+ (R00922, EC 1.2.1.27). Catalysed by malonate-semialdehyde dehydrogenase (acetylating) / methylmalonate-semialdehyde dehydrogenase: BHE16_10310.
* L-Isoleucine <=> (S)-3-Methyl-2-oxopentanoic acid. L-Isoleucine + 2-Oxoglutarate <=> (S)-3-Methyl-2-oxopentanoic acid + L-Glutamate (R02199, EC 2.6.1.42). Catalysed by branched-chain amino acid aminotransferase: BHE16_01470.
* L-3-Aminoisobutanoate <=> (S)-Methylmalonate semialdehyde. L-3-Aminoisobutanoate + 2-Oxoglutarate <=> (S)-Methylmalonate semialdehyde + L-Glutamate (R04188, EC 2.6.1.22). Catalysed by 4-aminobutyrate aminotransferase / (S)-3-amino-2-methylpropionate transaminase / 5-aminovalerate transaminase: BHE16_11060.
